EMBL GEMs Actinomadura madurae DSM 43067: Glyoxylate Metabolism
Organism: Actinomadura madurae DSM 43067
4 reactions and 3 genes.
The model file names no subsystems; reactions are grouped by the subsystem or pathway that their identifiers have in BiGG, VMH, KEGG or MetaCyc, so a group may be only a fragment of its pathway.

1. Glycerate kinase (GLYCK), EC 2.7.1.31
   ATP + (R)-Glycerate -> 3-Phospho-D-glycerate + ADP + H+  (cytosol)
   Genes: K8Z49_RS07010

2. Glycolate dehydrogenase (NAD) (GLYCLTDx), EC 1.1.1.79
   Glyoxylate + H+ + NADH -> Glycolate + NAD+  (cytosol)
   Genes: WP_075021252.1 or WP_075021623.1

3. Glycolate dehydrogenase (NADP) (GLYCLTDy), EC 1.1.1.79
   Glyoxylate + H+ + NADPH -> Glycolate + NADP+  (cytosol)
   Genes: WP_075021252.1

4. OXACOAL, EC 6.2.1.8
   ATP + CoA + Oxalate -> AMP + Oxalyl-CoA + Diphosphate  (cytosol)